One subsystem of EMBL GEMs Methylobacillus rhizosphaerae Ca 68, a genome-scale metabolic model of Methylobacillus rhizosphaerae Ca 68: 4 reactions and 5 genes.
The model file names no subsystems; reactions are grouped by the subsystem or pathway that their identifiers have in BiGG, VMH, KEGG or MetaCyc, so a group may be only a fragment of its pathway.

1. Methylglyoxal synthase, EC 4.2.3.3
   Dihydroxyacetone phosphate -> Methylglyoxal + Phosphate  (cytosol)
   Genes: none (spontaneous)

2. Aldose reductase (methylglyoxal), EC 1.1.1.-
   H+ + Methylglyoxal + NADPH -> Acetol + NADP+  (cytosol)
   Genes: WP_089375714.1

3. Lactoylglutathione lyase, EC 4.4.1.5
   Reduced glutathione + Methylglyoxal -> (R)-S-Lactoylglutathione  (cytosol)
   Genes: WP_089375965.1 or WP_089376137.1

4. Hydroxyacylglutathione hydrolase, EC 3.1.2.6
   H2O + (R)-S-Lactoylglutathione -> Reduced glutathione + H+ + D-Lactate  (cytosol)
   Genes: WP_089374890.1 or WP_089375602.1

Genes: WP_089375714.1, WP_089374890.1, WP_089375602.1, WP_089375965.1, WP_089376137.1

Subsystem: Methylglyoxal Metabolism